Glycine, serine and threonine metabolism in Solimonas aquatica DSM 25927
Subsystem of EMBL GEMs Solimonas aquatica DSM 25927, a genome-scale metabolic model of Solimonas aquatica DSM 25927. It holds 4 reactions and 6 genes.
The model file names no subsystems; reactions are grouped by the subsystem or pathway that their identifiers have in BiGG, VMH, KEGG or MetaCyc, so a group may be only a fragment of its pathway.

1. Betaine-aldehyde dehydrogenase, EC 1.2.1.8
   Betaine aldehyde + H2O + NAD+ -> Glycine betaine + 2 H+ + NADH  (cytosol)
   Genes: WP_093281798.1

2. Dihydrolipoamide dehydrogenase
   NAD+ + Dihydrolipoyl carrier protein LarG -> H+ + NADH + Lipoyl carrier protein LarG  (cytosol)

3. 2-Oxobutanoate dehydrogenase, cytosolic
   2-Oxobutanoate + CoA + NAD+ -> CO2 + NADH + Propanoyl-CoA  (cytosol)
   Genes: WP_093282591.1 and WP_093282594.1 and WP_093282596.1 and WP_093285039.1

4. SER AL, EC 4.3.1.19
   L-Serine -> H+ + Pyruvate + Ammonia  (cytosol)
   Genes: WP_093289240.1

Genes: WP_093281798.1, WP_093282591.1, WP_093282594.1, WP_093282596.1, WP_093285039.1, WP_093289240.1